Oxidative phosphorylation in Metarhizium hybridum

Class: Energy metabolism. Proteins placed by automatic annotation (unreviewed entries).

Other members. Genes: MAN_05359 (A0A0B4EUT2), MAN_09331 (A0A0B4EZM1), MAN_08826 (A0A0B4F171), MAN_02391 (A0A0B4FQ32)
